Protein homeostasis > ubiquitin-proteasome system > ubiquitin-fold protein conjugation > ubiquitin conjugation (ubiquitylation) > ubiquitin-ligase E3 activities > U-Box E3 ligase activities > bifunctional co-chaperone and E3 ubiquitin ligase (CHIP)
Cucumis sativus, MapMan bin assignment (MapMan store resource 536)

Identifier: 19.2.2.1.4.2.3
Parent bin: Protein homeostasis > ubiquitin-proteasome system > ubiquitin-fold protein conjugation > ubiquitin conjugation (ubiquitylation) > ubiquitin-ligase E3 activities > U-Box E3 ligase activities

Genes assigned to this bin (1):
- csav3_3g030120
